LPS lipid A biosynthesis in Rouxiella badensis

Class: Bacterial outer membrane biogenesis. Proteins placed by automatic annotation (unreviewed entries).

Member: UDP-N-acetylglucosamine diphosphorylase (EC 2.7.7.23); glucosamine-1-phosphate N-acetyltransferase (EC 2.3.1.157). Genes: glmU (BS640_19500, A0A1X0WAJ5)
  N-acetyl-alpha-D-glucosamine 1-phosphate + UTP + H(+) = UDP-N-acetyl-alpha-D-glucosamine + diphosphate [RHEA:13509]
  alpha-D-glucosamine 1-phosphate + acetyl-CoA = N-acetyl-alpha-D-glucosamine 1-phosphate + CoA + H(+) [RHEA:13725]
